L-proline degradation into L-glutamate in Sphingomonas leidyi

Class: Amino-acid degradation. Proteins placed by automatic annotation (unreviewed entries).

Sub-pathway: L-glutamate from L-proline
Step 2 of 2: L-glutamate gamma-semialdehyde dehydrogenase (EC 1.2.1.88); proline dehydrogenase (EC 1.5.5.2). Genes: FHR20_002813 (A0A7X5V1W6)
  L-glutamate 5-semialdehyde + NAD(+) + H2O = L-glutamate + NADH + 2 H(+) [RHEA:30235]
  L-proline + a quinone = (S)-1-pyrroline-5-carboxylate + a quinol + H(+) [RHEA:23784]
